# RNA processing > RNA 3'-end processing > mRNA polyadenylation > Cleavage Factor II (CF-IIm) complex > component Pcf11

Organism: Brassica oleracea
Source: MapMan bin assignment (PLAZA 5.0)

Genes assigned to this bin (4):
- BolC4t22808H
- BolC4t28030H
- BolC6t39072H
- BolC9t56139H

Identifier: 16.3.1.5.2
Parent bin: RNA processing > RNA 3'-end processing > mRNA polyadenylation > Cleavage Factor II (CF-IIm) complex
